Oxidative phosphorylation in Actinoplanes derwentensis

Class: Energy metabolism. Proteins placed by automatic annotation (unreviewed entries).

Member: cytochrome-c oxidase (EC 7.1.1.9). Genes: SAMN04489716_0592 (A0A1H1RHL4), SAMN04489716_4807 (A0A1H2BQQ0), SAMN04489716_5776 (A0A1H2CG41)
  4 Fe(II)-[cytochrome c] + O2 + 8 H(+)(in) = 4 Fe(III)-[cytochrome c] + 2 H2O + 4 H(+)(out) [RHEA:11436]
